DTTP biosynthesis in Brevundimonas alba

Class: Pyrimidine metabolism. Proteins placed by automatic annotation (unreviewed entries).

Member: thymidylate synthase (EC 2.1.1.45). Genes: thyA (GGQ87_002223, A0A7X5YL47)
  dUMP + (6R)-5,10-methylene-5,6,7,8-tetrahydrofolate = 7,8-dihydrofolate + dTMP [RHEA:12104]
